Organism: Beta vulgaris subsp. vulgaris
Source: MapMan bin assignment (MapMan store resource 534)

Genes assigned to this bin (1):
- bv9_225470_ayzn

MapMan bin: Vesicle trafficking > multi-pathway trafficking regulation > target membrane fusion > SNARE membrane fusion complexes > R-type SNARE longin components > YKT6-group component
Identifier: 22.5.3.1.5.2
Parent bin: Vesicle trafficking > multi-pathway trafficking regulation > target membrane fusion > SNARE membrane fusion complexes > R-type SNARE longin components
